Cysteine biosynthesis in Dyadobacter fermentans DSM 18053

Genome GCF_000023125.1 (Bacteroidota); 6 of 8 orthologous groups present.

- CysN, Sulfate adenylyltransferase large subunit (COG2895; EC 2.7.7.4): DFER_RS12925 (WP_041736432.1, 414 aa)
- CysH, Phosphoadenylyl sulfate (PAPS) reductase (COG0175; EC 1.8.4.8): DFER_RS12915 (WP_015812082.1, 233 aa), DFER_RS12920 (WP_015812083.1, 317 aa)
- CysJ, Sulfite reductase alpha subunit (flavoprotein) (COG0369; EC 1.8.1.2): DFER_RS08210 (WP_015811161.1, 732 aa)
- CysI, Sulfite reductase beta subunit (hemoprotein) (COG0155; EC 1.8.1.2): DFER_RS12930 (WP_015812085.1, 742 aa)
- CysE, Serine acetyltransferase (COG1045; EC 2.3.1.30): DFER_RS00280 (WP_012779677.1, 189 aa), DFER_RS01190 (WP_012779862.1, 277 aa), DFER_RS10030 (WP_015811513.1, 269 aa), DFER_RS20670 (WP_015813601.1, 210 aa)
- CysK, Cysteine synthase (COG0031; EC 2.5.1.47): DFER_RS16090 (WP_015812709.1, 291 aa)
Not found in this genome: MET3 (COG2046), CysC (COG0529)
